Blood clotting cascade
Organism: Canis familiaris. WikiPathways WP272.
This pathway was inferred from Homo sapiens pathway WP272.gpml (WP272_r140999) with a 91.0% conversion rate.
Classified as: coagulation cascade pathway

Coagulation is a complex process by which blood forms clots. It is an important part of hemostasis (the cessation of blood loss from a damaged vessel), wherein a damaged blood vessel wall is covered by a platelet and fibrin-containing clot to stop bleeding and begin repair of the damaged vessel. Disorders of coagulation can lead to an increased risk of bleeding (hemorrhage) or clotting (thrombosis).

Source: Wikipedia

Proteins on this pathway have targeted assays available via the CPTAC Assay Portal

Interactions:
- (F12, KLKB1, Zinc, KLK1) -> F12
- VWF -> (Factor VIII A1, F8)
- (Factor VIII A1, F8) -> F8
- F11 -> F11 (catalysed by F12)
- F9 -> F9 (catalysed by F11)
- F7 -> F7 (promoted by F3)
- F10 -> F10 (catalysed by F7, F8, F9)
- F10 -> Prothrombinase complex (F5:F10 complex)
- F5 -> F5
- F5 -> Prothrombinase complex (F5:F10 complex)
- Tissue Injury -> F3
- F13B -> F13B
- F13B -> Fibrin polymer
- Fibrin polymer -> Fibrin
- Fibrin -> Fibrin degradation products (catalysed by PLG)
- Fibrin -> [Fibrin complement receptor 3 signaling]
- F2 -> F2 (catalysed by Prothrombinase complex (F5:F10 complex))
- (FGG, FGB, FGA) -> Fibrin monomer (catalysed by F2)
- Fibrin monomer -> Fibrin polymer
- PLG -> PLG (catalysed by tPA, PLAU)
- SERPINF2 -| PLG
- (SERPINB2, SERPINE1) -| tPA
- (SERPINB2, SERPINE1) -| PLAU

Genes and proteins (22): F12, F13B, F9, F8, F11, F7, F10, F2, KLKB1, FGG, PLG, F3, F5, PLAU, FGB, KLK1, VWF, SERPINF2, tPA, SERPINB2, SERPINE1, FGA

Metabolites: Fibrin, Zinc

Linked pathways: Fibrin complement receptor 3 signaling
Diagram labels: Intrinsic pathway; Extrinsic pathway; Thrombolysis
References:
- Luchtman-Jones L et al. (1995) The current status of coagulation. Ann Med. PMID 7741998